A KEGG organism pathway
Organism: Shewanella eurypsychrophilus (Prokaryotes > Bacteria > other Gammaproteobacteria > Shewanella)
Projected from a reference pathway through KEGG orthologs, so not all of it need apply to this organism.

[Reactions]
  UDP-glucose => UDP-glucuronate. UDP-glucose + H2O + 2 NAD+ <=> UDP-glucuronate + 2 NADH + 2 H+ (R00286, EC 1.1.1.22). Catalysed by UDPglucose 6-dehydrogenase: FM038_015490.
  2,5-Dioxopentanoate <=> 2-Oxoglutarate. 2,5-Dioxopentanoate + NADP+ + H2O <=> 2-Oxoglutarate + NADPH + H+ (R00264, EC 1.2.1.26). Catalysed by 2,5-dioxopentanoate dehydrogenase: FM038_25750.

Name of this pathway: Ascorbate and aldarate metabolism - Shewanella eurypsychrophilus
KEGG pathway seur00053
Class: Metabolism > Carbohydrate metabolism
